Pathway: Purine metabolism - Salinimicrobium tongyeongense
KEGG pathway sahn00230
Organism: Salinimicrobium tongyeongense (Prokaryotes > Bacteria > Bacteroidota > Salinimicrobium)
Derived from the reference map by orthology, which does not show that the pathway is active here.
Only part of this genome's gene assignments is listed here.
Class: Metabolism > Nucleotide metabolism

## De novo purine biosynthesis, PRPP + glutamine => IMP (module M00048, complete in this genome)
1) 5-Phospho-alpha-D-ribose 1-diphosphate + L-Glutamine => 5-Phosphoribosylamine. 5-Phosphoribosylamine + Diphosphate + L-Glutamate <=> L-Glutamine + 5-Phospho-alpha-D-ribose 1-diphosphate + H2O (R01072, EC 2.4.2.14). Catalysed by amidophosphoribosyltransferase: JRG66_07980.
2) 5-Phosphoribosylamine => 5'-Phosphoribosylglycinamide. ATP + 5-Phosphoribosylamine + Glycine <=> ADP + Orthophosphate + 5'-Phosphoribosylglycinamide (R04144, EC 6.3.4.13). Catalysed by phosphoribosylamine---glycine ligase: purD (JRG66_07140).
3) 5'-Phosphoribosylglycinamide => 5'-Phosphoribosyl-N-formylglycinamide. 10-Formyltetrahydrofolate + 5'-Phosphoribosylglycinamide <=> Tetrahydrofolate + 5'-Phosphoribosyl-N-formylglycinamide (R04325, EC 2.1.2.2). Catalysed by phosphoribosylglycinamide formyltransferase 1: JRG66_07995.
4) 5'-Phosphoribosyl-N-formylglycinamide => 2-(Formamido)-N1-(5'-phosphoribosyl)acetamidine. ATP + 5'-Phosphoribosyl-N-formylglycinamide + L-Glutamine + H2O <=> ADP + Orthophosphate + 2-(Formamido)-N1-(5'-phosphoribosyl)acetamidine + L-Glutamate (R04463, EC 6.3.5.3). Catalysed by phosphoribosylformylglycinamidine synthase: purL (JRG66_11090).
5) 2-(Formamido)-N1-(5'-phosphoribosyl)acetamidine => Aminoimidazole ribotide. ATP + 2-(Formamido)-N1-(5'-phosphoribosyl)acetamidine <=> ADP + Orthophosphate + Aminoimidazole ribotide (R04208, EC 6.3.3.1). Catalysed by phosphoribosylformylglycinamidine cyclo-ligase: JRG66_11510.
6) Aminoimidazole ribotide => 5-Carboxyamino-1-(5-phospho-D-ribosyl)imidazole. ATP + Aminoimidazole ribotide + HCO3- <=> ADP + Orthophosphate + 5-Carboxyamino-1-(5-phospho-D-ribosyl)imidazole (R07404, EC 6.3.4.18). Catalysed by 5-(carboxyamino)imidazole ribonucleotide synthase: JRG66_09900.
7) 5-Carboxyamino-1-(5-phospho-D-ribosyl)imidazole <=> 1-(5-Phospho-D-ribosyl)-5-amino-4-imidazolecarboxylate (R07405, EC 5.4.99.18). Catalysed by 5-(carboxyamino)imidazole ribonucleotide mutase: purE (JRG66_09895).
8) 1-(5-Phospho-D-ribosyl)-5-amino-4-imidazolecarboxylate <=> 1-(5'-Phosphoribosyl)-5-amino-4-(N-succinocarboxamide)-imidazole. ATP + 1-(5-Phospho-D-ribosyl)-5-amino-4-imidazolecarboxylate + L-Aspartate <=> ADP + Orthophosphate + 1-(5'-Phosphoribosyl)-5-amino-4-(N-succinocarboxamide)-imidazole (R04591, EC 6.3.2.6). Catalysed by phosphoribosylaminoimidazole-succinocarboxamide synthase: JRG66_00860.
9) 1-(5'-Phosphoribosyl)-5-amino-4-(N-succinocarboxamide)-imidazole <=> 1-(5'-Phosphoribosyl)-5-amino-4-imidazolecarboxamide. 1-(5'-Phosphoribosyl)-5-amino-4-(N-succinocarboxamide)-imidazole <=> Fumarate + 1-(5'-Phosphoribosyl)-5-amino-4-imidazolecarboxamide (R04559, EC 4.3.2.2). Catalysed by adenylosuccinate lyase: purB (JRG66_11285).
10) 1-(5'-Phosphoribosyl)-5-amino-4-imidazolecarboxamide => 1-(5'-Phosphoribosyl)-5-formamido-4-imidazolecarboxamide. 10-Formyltetrahydrofolate + 1-(5'-Phosphoribosyl)-5-amino-4-imidazolecarboxamide <=> Tetrahydrofolate + 1-(5'-Phosphoribosyl)-5-formamido-4-imidazolecarboxamide (R04560, EC 2.1.2.3). Catalysed by phosphoribosylaminoimidazolecarboxamide formyltransferase / IMP cyclohydrolase: purH (JRG66_09550).
11) 1-(5'-Phosphoribosyl)-5-formamido-4-imidazolecarboxamide <=> IMP. IMP + H2O <=> 1-(5'-Phosphoribosyl)-5-formamido-4-imidazolecarboxamide (R01127, EC 3.5.4.10). Catalysed by phosphoribosylaminoimidazolecarboxamide formyltransferase / IMP cyclohydrolase: purH.

## Guanine ribonucleotide biosynthesis, IMP => GDP,GTP (module M00050, complete in this genome)
1) IMP => Xanthosine 5'-phosphate. IMP + NAD+ + H2O <=> Xanthosine 5'-phosphate + NADH + H+ (R01130, EC 1.1.1.205). Catalysed by IMP dehydrogenase: guaB (JRG66_03665).
2) Xanthosine 5'-phosphate => GMP. ATP + Xanthosine 5'-phosphate + Ammonia <=> AMP + Diphosphate + GMP (R01230, EC 6.3.5.2). Catalysed by GMP synthase (glutamine-hydrolysing): guaA (JRG66_12570). Alternatively: ATP + Xanthosine 5'-phosphate + L-Glutamine + H2O <=> AMP + Diphosphate + GMP + L-Glutamate (R01231, EC 6.3.5.2). Catalysed by GMP synthase (glutamine-hydrolysing): guaA.
3) GMP <=> GDP. ATP + GMP <=> ADP + GDP (R00332, EC 2.7.4.8). Catalysed by guanylate kinase: gmk (JRG66_08215).
4) GDP <=> GTP. ATP + GDP <=> ADP + GTP (R00330, EC 2.7.4.6). Catalysed by nucleoside-diphosphate kinase: JRG66_12200.

## Adenine ribonucleotide biosynthesis, IMP => ADP,ATP (module M00049, complete in this genome)
1) IMP => N6-(1,2-Dicarboxyethyl)-AMP. GTP + IMP + L-Aspartate <=> GDP + Orthophosphate + N6-(1,2-Dicarboxyethyl)-AMP (R01135, EC 6.3.4.4). Catalysed by adenylosuccinate synthase: JRG66_13045.
2) N6-(1,2-Dicarboxyethyl)-AMP => AMP. N6-(1,2-Dicarboxyethyl)-AMP <=> Fumarate + AMP (R01083, EC 4.3.2.2). Catalysed by adenylosuccinate lyase: purB.
3) AMP <=> ADP. ATP + AMP <=> 2 ADP (R00127, EC 2.7.4.3). Catalysed by adenylate kinase: JRG66_09905.
4) ADP <=> ATP. ATP + NDP <=> ADP + Nucleoside triphosphate (R00331, EC 2.7.4.6). Catalysed by nucleoside-diphosphate kinase: JRG66_12200.

## Deoxyribonucleotide biosynthesis, ADP/GDP/CDP/UDP => dATP/dGTP/dCTP/dUTP (module M00053, complete in this genome)
1) ADP => dADP. dADP + Thioredoxin disulfide + H2O <=> Thioredoxin + ADP (R02017, EC 1.17.4.1). Catalysed by ribonucleoside-diphosphate reductase alpha chain: JRG66_03950, JRG66_13400; ribonucleoside-diphosphate reductase beta chain: JRG66_06550, JRG66_13405.
2) dADP <=> dATP. ATP + dADP <=> ADP + dATP (R01137, EC 2.7.4.6). Catalysed by nucleoside-diphosphate kinase: JRG66_12200.
3) New starting compound: GDP => dGDP. dGDP + Thioredoxin disulfide + H2O <=> GDP + Thioredoxin (R02019, EC 1.17.4.1). Catalysed by ribonucleoside-diphosphate reductase alpha chain: JRG66_03950, JRG66_13400; ribonucleoside-diphosphate reductase beta chain: JRG66_06550, JRG66_13405.
4) dGDP <=> dGTP. ATP + dGDP <=> ADP + dGTP (R01857, EC 2.7.4.6). Catalysed by nucleoside-diphosphate kinase: JRG66_12200.
5) New starting compound: CDP => dCDP. dCDP + Thioredoxin disulfide + H2O <=> Thioredoxin + CDP (R02024, EC 1.17.4.1). Catalysed by ribonucleoside-diphosphate reductase alpha chain: JRG66_03950, JRG66_13400; ribonucleoside-diphosphate reductase beta chain: JRG66_06550, JRG66_13405.
6) dCDP => dCTP. ATP + dCDP <=> ADP + dCTP (R02326, EC 2.7.4.6). Catalysed by nucleoside-diphosphate kinase: JRG66_12200.
7) New starting compound: UDP => dUDP. dUDP + Thioredoxin disulfide + H2O <=> Thioredoxin + UDP (R02018, EC 1.17.4.1). Catalysed by ribonucleoside-diphosphate reductase alpha chain: JRG66_03950, JRG66_13400; ribonucleoside-diphosphate reductase beta chain: JRG66_06550, JRG66_13405.
8) dUDP => dUTP. ATP + dUDP <=> ADP + dUTP (R02331, EC 2.7.4.6). Catalysed by nucleoside-diphosphate kinase: JRG66_12200.

## Guanine ribonucleotide degradation, GMP => Urate (module M00959, partly present)
1) GMP => Guanosine. GMP + H2O <=> Guanosine + Orthophosphate (R01227, EC 3.1.3.5). Catalysed by 5'-nucleotidase: JRG66_15430; 5'-nucleotidase: JRG66_08790; 5'/3'-nucleotidase: surE (JRG66_00355), surE (JRG66_09515).
2) Guanosine <=> Guanine. Guanosine + Orthophosphate <=> Guanine + alpha-D-Ribose 1-phosphate (R02147, EC 2.4.2.1). Catalysed by purine-nucleoside phosphorylase: JRG66_09315; purine-nucleoside phosphorylase: deoD (JRG66_00690).
3) Guanine => Xanthine. Reaction R01676.
4) Xanthine => Urate. Reaction R02103 or R02107.

## Further reactions
  IMP => Inosine. IMP + H2O <=> Inosine + Orthophosphate (R01126, EC 3.1.3.5). Catalysed by 5'-nucleotidase: JRG66_15430; 5'-nucleotidase: JRG66_08790; 5'/3'-nucleotidase: surE.
  AMP => Adenosine. AMP + H2O <=> Adenosine + Orthophosphate (R00183, EC 3.1.3.5). Catalysed by 5'-nucleotidase: JRG66_15430; 5'-nucleotidase: JRG66_08790; 5'/3'-nucleotidase: surE.
  Inosine <=> Hypoxanthine. Inosine + Orthophosphate <=> Hypoxanthine + alpha-D-Ribose 1-phosphate (R01863, EC 2.4.2.1). Catalysed by purine-nucleoside phosphorylase: JRG66_09315; purine-nucleoside phosphorylase: deoD.
  D-Ribose 5-phosphate => 5-Phospho-alpha-D-ribose 1-diphosphate. ATP + D-Ribose 5-phosphate <=> AMP + 5-Phospho-alpha-D-ribose 1-diphosphate (R01049, EC 2.7.6.1). Catalysed by ribose-phosphate pyrophosphokinase: JRG66_02600, JRG66_06480.
  1-(5'-Phosphoribosyl)-5-amino-4-imidazolecarboxamide <=> 5-Amino-4-imidazolecarboxyamide. 1-(5'-Phosphoribosyl)-5-amino-4-imidazolecarboxamide + Diphosphate <=> 5-Amino-4-imidazolecarboxyamide + 5-Phospho-alpha-D-ribose 1-diphosphate (R04378, EC 2.4.2.7). Catalysed by adenine phosphoribosyltransferase: JRG66_11490.
  Adenine <=> Deoxyadenosine. Deoxyadenosine + Orthophosphate <=> Adenine + 2-Deoxy-D-ribose 1-phosphate (R02557, EC 2.4.2.1). Catalysed by purine-nucleoside phosphorylase: JRG66_09315; purine-nucleoside phosphorylase: deoD.
  Deoxyadenosine => dAMP. ATP + Deoxyadenosine <=> ADP + dAMP (R02089, EC 2.7.1.76). Catalysed by deoxyadenosine/deoxycytidine kinase: JRG66_04710.
  dAMP <=> dADP. ATP + dAMP <=> ADP + dADP (R01547, EC 2.7.4.3). Catalysed by adenylate kinase: JRG66_09905.
  dAMP <=> Deoxyadenosine. dAMP + H2O <=> Deoxyadenosine + Orthophosphate (R02088, EC 3.1.3.5). Catalysed by 5'-nucleotidase: JRG66_15430; 5'-nucleotidase: JRG66_08790; 5'/3'-nucleotidase: surE.
  Deoxyinosine <=> Hypoxanthine. Deoxyinosine + Orthophosphate <=> Hypoxanthine + 2-Deoxy-D-ribose 1-phosphate (R02748, EC 2.4.2.1). Catalysed by purine-nucleoside phosphorylase: JRG66_09315; purine-nucleoside phosphorylase: deoD.
  AMP <=> Adenine. AMP + Diphosphate <=> Adenine + 5-Phospho-alpha-D-ribose 1-diphosphate (R00190, EC 2.4.2.7). Catalysed by adenine phosphoribosyltransferase: JRG66_11490.
  Adenosine <=> Adenine. Adenosine + Orthophosphate <=> Adenine + alpha-D-Ribose 1-phosphate (R01561, EC 2.4.2.1). Catalysed by purine-nucleoside phosphorylase: JRG66_09315; purine-nucleoside phosphorylase: deoD.
  Xanthosine 5'-phosphate => Xanthosine. Xanthosine 5'-phosphate + H2O <=> Xanthosine + Orthophosphate (R02719, EC 3.1.3.5). Catalysed by 5'-nucleotidase: JRG66_15430; 5'-nucleotidase: JRG66_08790; 5'/3'-nucleotidase: surE.
  Xanthosine <=> Xanthine. Xanthosine + Orthophosphate <=> Xanthine + alpha-D-Ribose 1-phosphate (R02297, EC 2.4.2.1). Catalysed by purine-nucleoside phosphorylase: JRG66_09315; purine-nucleoside phosphorylase: deoD.
  ATP => 3',5'-Cyclic AMP. ATP <=> 3',5'-Cyclic AMP + Diphosphate (R00089, EC 4.6.1.1). Catalysed by adenylate cyclase: JRG66_08035.
  dGTP => dGMP. dGTP + H2O <=> dGMP + Diphosphate (R01855, EC 3.6.1.-). Catalysed by XTP/dITP diphosphohydrolase: JRG66_11315.
  dGMP <=> Deoxyguanosine. dGMP + H2O <=> Deoxyguanosine + Orthophosphate (R01968, EC 3.1.3.5). Catalysed by 5'-nucleotidase: JRG66_15430; 5'-nucleotidase: JRG66_08790; 5'/3'-nucleotidase: surE.
  dGMP <=> dGDP. ATP + dGMP <=> ADP + dGDP (R02090, EC 2.7.4.8). Catalysed by guanylate kinase: gmk.
  N6-Succino-2-amino-2'-deoxyadenylate => dZMP. N6-Succino-2-amino-2'-deoxyadenylate <=> dZMP + Fumarate (R12851, EC 4.3.2.2). Catalysed by adenylosuccinate lyase: purB.
  dZMP => dZDP. dZMP + ATP <=> dZDP + ADP (R12852, EC 2.7.4.8). Catalysed by guanylate kinase: gmk.
  dZDP => dZTP. dZDP + ATP <=> dZTP + ADP (R12853, EC 2.7.4.6). Catalysed by nucleoside-diphosphate kinase: JRG66_12200.
  Deoxyguanosine <=> Guanine. Deoxyguanosine + Orthophosphate <=> Guanine + 2-Deoxy-D-ribose 1-phosphate (R01969, EC 2.4.2.1). Catalysed by purine-nucleoside phosphorylase: JRG66_09315; purine-nucleoside phosphorylase: deoD.
  dGTP => Deoxyguanosine. dGTP + H2O <=> Deoxyguanosine + Triphosphate (R01856, EC 3.1.5.1). Catalysed by dGTPase: JRG66_06555.
  GTP => Guanosine 3'-diphosphate 5'-triphosphate. ATP + GTP <=> AMP + Guanosine 3'-diphosphate 5'-triphosphate (R00429, EC 2.7.6.5). Catalysed by GTP diphosphokinase / guanosine-3',5'-bis(diphosphate) 3'-diphosphatase: JRG66_13055.
  Guanosine 3'-diphosphate 5'-triphosphate <=> Guanosine 3',5'-bis(diphosphate). Guanosine 3'-diphosphate 5'-triphosphate + H2O <=> Guanosine 3',5'-bis(diphosphate) + Orthophosphate (R03409, EC 3.6.1.11, 3.6.1.40). Catalysed by exopolyphosphatase / guanosine-5'-triphosphate,3'-diphosphate pyrophosphatase: JRG66_02105.
  Guanosine 3',5'-bis(diphosphate) <=> GDP. Guanosine 3',5'-bis(diphosphate) + H2O <=> GDP + Diphosphate (R00336, EC 3.1.7.2). Catalysed by GTP diphosphokinase / guanosine-3',5'-bis(diphosphate) 3'-diphosphatase: JRG66_13055.
  GTP => 3',5'-Cyclic GMP. GTP <=> 3',5'-Cyclic GMP + Diphosphate (R00434, EC 4.6.1.1). Catalysed by adenylate cyclase: JRG66_08035.
  IDP <=> ITP. ATP + IDP <=> ADP + ITP (R00722, EC 2.7.4.6). Catalysed by nucleoside-diphosphate kinase: JRG66_12200.
  ITP => IMP. ITP + H2O <=> IMP + Diphosphate (R00720, EC 3.6.1.66). Catalysed by XTP/dITP diphosphohydrolase: JRG66_11315.
  XTP => Xanthosine 5'-phosphate. XTP + H2O <=> Xanthosine 5'-phosphate + Diphosphate (R02720, EC 3.6.1.66). Catalysed by XTP/dITP diphosphohydrolase: JRG66_11315.
  dIDP <=> dITP. ATP + dIDP <=> ADP + dITP (R03530, EC 2.7.4.6). Catalysed by nucleoside-diphosphate kinase: JRG66_12200.
  dITP => 2'-Deoxyinosine 5'-phosphate. dITP + H2O <=> 2'-Deoxyinosine 5'-phosphate + Diphosphate (R03531, EC 3.6.1.66). Catalysed by XTP/dITP diphosphohydrolase: JRG66_11315.
  3'-AMP => Adenosine. 3'-AMP + H2O <=> Adenosine + Orthophosphate (R01562, EC 3.1.3.6). Catalysed by 5'/3'-nucleotidase: surE.
  Guanosine 3'-phosphate => Guanosine. Guanosine 3'-phosphate + H2O <=> Guanosine + Orthophosphate (R02148, EC 3.1.3.6). Catalysed by 5'/3'-nucleotidase: surE.
  Sulfate => Adenylyl sulfate. ATP + Sulfate <=> Diphosphate + Adenylyl sulfate (R00529, EC 2.7.7.4). Catalysed by sulfate adenylyltransferase subunit 1: JRG66_01165; sulfate adenylyltransferase subunit 2: cysD (JRG66_01175).
  Adenylyl sulfate => 3'-Phosphoadenylyl sulfate. ATP + Adenylyl sulfate <=> ADP + 3'-Phosphoadenylyl sulfate (R00509, EC 2.7.1.25). Catalysed by adenylylsulfate kinase: cysC (JRG66_01180).

## Modules complete in this genome
  De novo purine biosynthesis, PRPP + glutamine => IMP (M00048)
  Adenine ribonucleotide biosynthesis, IMP => ADP,ATP (M00049)
  Guanine ribonucleotide biosynthesis, IMP => GDP,GTP (M00050)
  Deoxyribonucleotide biosynthesis, ADP/GDP/CDP/UDP => dATP/dGTP/dCTP/dUTP (M00053)
  PRPP biosynthesis, ribose-5P => PRPP (M00005)
